L-proline biosynthesis in Alkalihalobacillus alcalophilus ATCC 27647 = CGMCC 1.3604

Class: Amino-acid biosynthesis. Proteins placed by automatic annotation (unreviewed entries).

Sub-pathway: L-glutamate 5-semialdehyde from L-glutamate
Step 1 of 2: glutamate 5-kinase (EC 2.7.2.11). Genes: proB (BALCAV_0212245, A0A094WMA1)
  L-glutamate + ATP = L-glutamyl 5-phosphate + ADP [RHEA:14877]
Step 2 of 2: glutamate-5-semialdehyde dehydrogenase (EC 1.2.1.41). Genes: proA (BALCAV_0212240, A0A094YUB6)
  L-glutamate 5-semialdehyde + phosphate + NADP(+) = L-glutamyl 5-phosphate + NADPH + H(+) [RHEA:19541]

Sub-pathway: L-proline from L-glutamate 5-semialdehyde
Step 1 of 1: pyrroline-5-carboxylate reductase (EC 1.5.1.2). Genes: proC (BALCAV_0212235, A0A094WJS8), proC (BALCAV_0205890, A0A094WMS4)
  L-proline + NAD(+) = (S)-1-pyrroline-5-carboxylate + NADH + 2 H(+) [RHEA:14105]
  L-proline + NADP(+) = (S)-1-pyrroline-5-carboxylate + NADPH + 2 H(+) [RHEA:14109]
Step 1 of 1: pyrroline-5-carboxylate reductase (EC 1.5.1.2). Genes: proC (BALCAV_0204385, A0A094YY52)
  L-proline + NADP(+) = (S)-1-pyrroline-5-carboxylate + NADPH + 2 H(+) [RHEA:14109]
  L-proline + NAD(+) = (S)-1-pyrroline-5-carboxylate + NADH + 2 H(+) [RHEA:14105]
